AMP biosynthesis via de novo pathway in Pseudaminobacter salicylatoxidans

Class: Purine metabolism. Proteins placed by automatic annotation (unreviewed entries).

Sub-pathway: AMP from IMP
Step 1 of 2: adenylosuccinate synthase (EC 6.3.4.4). Genes: purA (C7441_11623, A0A316BVV2)
  IMP + L-aspartate + GTP = N(6)-(1,2-dicarboxyethyl)-AMP + GDP + phosphate + 2 H(+) [RHEA:15753]
Step 2 of 2: adenylosuccinate lyase (EC 4.3.2.2). Genes: C7441_102343 (A0A316C7Z9)
  (2S)-2-[5-amino-1-(5-phospho-beta-D-ribosyl)imidazole-4-carboxamido]succinate = 5-amino-1-(5-phospho-beta-D-ribosyl)imidazole-4-carboxamide + fumarate [RHEA:23920]
  N(6)-(1,2-dicarboxyethyl)-AMP = fumarate + AMP [RHEA:16853]
